Organism: Rasiella rasia. Proteins placed by automatic annotation (unreviewed entries).

Sub-pathway: adenosylcobalamin from cob(II)yrinate a,c-diamide
Step 2 of 7: corrinoid adenosyltransferase (EC 2.5.1.17). Genes: G5B37_13810 (A0A6G6GQ56)
  2 cob(II)alamin + reduced [electron-transfer flavoprotein] + 2 ATP = 2 adenosylcob(III)alamin + 2 triphosphate + oxidized [electron-transfer flavoprotein] + 3 H(+) [RHEA:28671]
  2 cob(II)yrinate a,c diamide + reduced [electron-transfer flavoprotein] + 2 ATP = 2 adenosylcob(III)yrinate a,c-diamide + 2 triphosphate + oxidized [electron-transfer flavoprotein] + 3 H(+) [RHEA:11528]

Pathway: adenosylcobalamin biosynthesis (cofactor biosynthesis) in Rasiella rasia.
